Pathway: Selenocompound metabolism - Aulosira laxa
KEGG pathway alax00450
Organism: Aulosira laxa (Prokaryotes > Bacteria > Cyanobacteriota > Aulosira)
Genes are placed on KEGG's reference pathway by orthology. The organism may not use every step.
Class: Metabolism > Metabolism of other amino acids

Reactions:
  L-Selenocysteine => L-Alanine + Hydrogen selenide. L-Selenocysteine + Reduced acceptor <=> Hydrogen selenide + L-Alanine + Acceptor (R03599, EC 4.4.1.16). Catalysed by cysteine desulfurase / selenocysteine lyase: NIES50_01900.
  Selenate => Adenylyl selenate. ATP + Selenate <=> Diphosphate + Adenylyl selenate (R04929, EC 2.7.7.4). Catalysed by sulfate adenylyltransferase: sat (NIES50_63360).
  Selenohomocysteine => L-Selenomethionine. Selenohomocysteine + 5-Methyltetrahydropteroyltri-L-glutamate <=> L-Selenomethionine + Tetrahydropteroyltri-L-glutamate (R09365, EC 2.1.1.13). Catalysed by 5-methyltetrahydrofolate--homocysteine methyltransferase: NIES50_23560.
  L-Selenomethionine => Selenomethionyl-tRNA(Met). ATP + L-Selenomethionine + tRNA(Met) <=> AMP + Diphosphate + Selenomethionyl-tRNA(Met) (R04773, EC 6.1.1.10). Catalysed by methionyl-tRNA synthetase: NIES50_08940.
  Selenite => Hydrogen selenide. Hydrogen selenide + 3 NADP+ + 3 H2O <=> Selenite + 3 NADPH + 5 H+ (R03596, EC 1.8.1.9). Catalysed by thioredoxin reductase (NADPH): NIES50_06900, NIES50_08430.
  Methylselenic acid => Methaneselenol. 2 NADPH + 2 H+ + Methylselenic acid <=> 2 NADP+ + 2 H2O + Methaneselenol (R09372, EC 1.8.1.9). Catalysed by thioredoxin reductase (NADPH): NIES50_06900, NIES50_08430.
